MapMan bin: Protein homeostasis > ubiquitin-proteasome system > ubiquitin-fold protein conjugation > ubiquitin conjugation (ubiquitylation) > ubiquitin-ligase E3 activities > RING-domain E3 ligase activities > E3 ubiquitin ligase (BRG)
Species: Triticum dicoccoides
Database: MapMan bin assignment (PLAZA 5.0)
Identifier: 19.2.2.1.4.3.11
Parent bin: Protein homeostasis > ubiquitin-proteasome system > ubiquitin-fold protein conjugation > ubiquitin conjugation (ubiquitylation) > ubiquitin-ligase E3 activities > RING-domain E3 ligase activities

Genes assigned to this bin (8):
LOC119270242, LOC119287104, LOC119294595, LOC119327388, TRIDC7AG061450, TRIDC7AG061460, TRIDC7BG054480, TRIDC7BG054560
